# ATP6AP2
Organism: Homo sapiens
Evidence: text mining, prediction, high-throughput screens or automatic expansion of pathway diagrams; not curated as such by hand
Identifier: O75787
Protein name: Renin receptor

Text-mined or predicted regulation:
1. VDR (Vitamin D3 receptor) represses transcription of ATP6AP2 [GEREDB; PMID 19008907]
2. Transcription factors without a cited paper, each regulates transcription of ATP6AP2: CEBPZ, ZNF766 [ReMap, DoRothEA confidence D]; CTCF, ETS1, FOS, FOXA1, GATA3, TFAP2C [PAZAR, DoRothEA confidence D]; STAT1 [ARACNe-GTEx, PAZAR, DoRothEA confidence D]